Pathway: Biosynthesis of unsaturated fatty acids - Acanthaster planci (crown-of-thorns starfish)
KEGG pathway aplc01040
Organism: Acanthaster planci (crown-of-thorns starfish) (Eukaryotes > Animals > other Deuterostomes > Echinoderms)
Genes are placed on KEGG's reference pathway by orthology. The organism may not use every step.
Class: Metabolism > Lipid metabolism

## beta-Oxidation, peroxisome, VLCFA (module M00861, partly present)
1. (6Z,9Z,12Z,15Z,18Z,21Z)-Tetracosahexaenoyl-CoA => (2E,6Z,9Z,12Z,15Z,18Z,21Z)-Tetracosaheptaenoyl-CoA. (6Z,9Z,12Z,15Z,18Z,21Z)-Tetracosahexaenoyl-CoA + Oxygen <=> (2E,6Z,9Z,12Z,15Z,18Z,21Z)-Tetracosaheptaenoyl-CoA + Hydrogen peroxide (R07934, EC 1.3.3.6). Catalysed by acyl-CoA oxidase: acox1 (110978212), 110984845, 110984875.
2. (2E,6Z,9Z,12Z,15Z,18Z,21Z)-Tetracosaheptaenoyl-CoA => (3R,6Z,9Z,12Z,15Z,18Z,21Z)-3-Hydroxytetracosahexaenoyl-CoA. Reaction R07935. No gene is listed for this step.
3. (3R,6Z,9Z,12Z,15Z,18Z,21Z)-3-Hydroxytetracosahexaenoyl-CoA => (6Z,9Z,12Z,15Z,18Z,21Z)-3-Oxotetracosahexaenoyl-CoA. Reaction R07936. No gene is listed for this step.
4. (6Z,9Z,12Z,15Z,18Z,21Z)-3-Oxotetracosahexaenoyl-CoA => (4Z,7Z,10Z,13Z,16Z,19Z)-Docosahexaenoyl-CoA. (4Z,7Z,10Z,13Z,16Z,19Z)-Docosahexaenoyl-CoA + Acetyl-CoA <=> CoA + (6Z,9Z,12Z,15Z,18Z,21Z)-3-Oxotetracosahexaenoyl-CoA (R07937, EC 2.3.1.16, 2.3.1.176). Catalysed by acetyl-CoA acyltransferase 1: 110989318; sterol carrier protein 2: 110986063.
5. New starting compound: (6Z,9Z,12Z,15Z,18Z)-Tetracosapentaenoyl-CoA => (2E,6Z,9Z,12Z,15Z,18Z)-Tetracosahexaenoyl-CoA. (6Z,9Z,12Z,15Z,18Z)-Tetracosapentaenoyl-CoA + Oxygen <=> (2E,6Z,9Z,12Z,15Z,18Z)-Tetracosahexaenoyl-CoA + Hydrogen peroxide (R07950, EC 1.3.3.6). Catalysed by acyl-CoA oxidase: acox1, 110984845, 110984875.
6. (2E,6Z,9Z,12Z,15Z,18Z)-Tetracosahexaenoyl-CoA => (3R,6Z,9Z,12Z,15Z,18Z)-3-Hydroxytetracosapentaenoyl-CoA. Reaction R07951. No gene is listed for this step.
7. (3R,6Z,9Z,12Z,15Z,18Z)-3-Hydroxytetracosapentaenoyl-CoA => (6Z,9Z,12Z,15Z,18Z)-3-Oxotetracosapentaenoyl-CoA. Reaction R07952. No gene is listed for this step.
8. (6Z,9Z,12Z,15Z,18Z)-3-Oxotetracosapentaenoyl-CoA => (4Z,7Z,10Z,13Z,16Z)-Docosapentaenoyl-CoA. (4Z,7Z,10Z,13Z,16Z)-Docosapentaenoyl-CoA + Acetyl-CoA <=> CoA + (6Z,9Z,12Z,15Z,18Z)-3-Oxotetracosapentaenoyl-CoA (R07953, EC 2.3.1.16, 2.3.1.176). Catalysed by acetyl-CoA acyltransferase 1: 110989318; sterol carrier protein 2: 110986063.

## Further reactions
  (4Z,7Z,10Z,13Z,16Z,19Z)-Docosahexaenoyl-CoA => (4Z,7Z,10Z,13Z,16Z,19Z)-Docosahexaenoic acid. (4Z,7Z,10Z,13Z,16Z,19Z)-Docosahexaenoyl-CoA + H2O <=> CoA + (4Z,7Z,10Z,13Z,16Z,19Z)-Docosahexaenoic acid (R08180, EC 3.1.2.2). Catalysed by acyl-coenzyme A thioesterase 1/2/4: 110978425.
  Palmitoyl-CoA => Hexadecanoic acid. Palmitoyl-CoA + H2O <=> CoA + Hexadecanoic acid (R01274, EC 3.1.2.2). Catalysed by acyl-coenzyme A thioesterase 1/2/4: 110978425; acyl-coenzyme A thioesterase 7: 110976520.
  Palmitoyl-CoA => 3-Oxostearoyl-CoA + CO2 + CoA. Malonyl-CoA + Palmitoyl-CoA <=> 3-Oxostearoyl-CoA + CoA + CO2 (R07758, EC 2.3.1.199). Catalysed by elongation of very long chain fatty acids protein 6: elovl6 (110990276).
  3-Oxostearoyl-CoA + NADPH + H+ => NADP+ + 3-Hydroxyoctadecanoyl-CoA. 3-Oxostearoyl-CoA + NADPH + H+ <=> 3-Hydroxyoctadecanoyl-CoA + NADP+ (R07759, EC 1.1.1.330). Catalysed by 17beta-estradiol 17-dehydrogenase / very-long-chain 3-oxoacyl-CoA reductase: 110981629.
  3-Hydroxyoctadecanoyl-CoA => (2E)-Octadecenoyl-CoA. 3-Hydroxyoctadecanoyl-CoA <=> (2E)-Octadecenoyl-CoA + H2O (R07760, EC 4.2.1.134). Catalysed by very-long-chain (3R)-3-hydroxyacyl-CoA dehydratase: 110979520, hacd3 (110987860).
  NADPH + H+ + (2E)-Octadecenoyl-CoA => Stearoyl-CoA. (2E)-Octadecenoyl-CoA + NADPH + H+ <=> Stearoyl-CoA + NADP+ (R07761, EC 1.3.1.93). Catalysed by very-long-chain enoyl-CoA reductase: 110985205.
  Stearoyl-CoA => Oleoyl-CoA. Stearoyl-CoA + 2 Ferrocytochrome b5 + Oxygen + 2 H+ <=> Oleoyl-CoA + 2 Ferricytochrome b5 + 2 H2O (R02222, EC 1.14.19.1). Catalysed by stearoyl-CoA desaturase (Delta-9 desaturase): 110980103.
  Oleoyl-CoA => (9Z)-Octadecenoic acid. Oleoyl-CoA + H2O <=> CoA + (9Z)-Octadecenoic acid (R08176, EC 3.1.2.2). Catalysed by acyl-coenzyme A thioesterase 1/2/4: 110978425; acyl-coenzyme A thioesterase 7: 110976520.
  Linoleoyl-CoA => gamma-Linolenoyl-CoA. Linoleoyl-CoA + 2 Ferrocytochrome b5 + Oxygen + 2 H+ <=> gamma-Linolenoyl-CoA + 2 Ferricytochrome b5 + 2 H2O (R03814, EC 1.14.19.3). Catalysed by acyl-CoA 6-desaturase (Delta-6 desaturase): 110985398, 110985778, 110985855, 110985906.
  gamma-Linolenoyl-CoA => (6Z,9Z,12Z)-Octadecatrienoic acid. gamma-Linolenoyl-CoA + H2O <=> CoA + (6Z,9Z,12Z)-Octadecatrienoic acid (R08181, EC 3.1.2.2). Catalysed by acyl-coenzyme A thioesterase 1/2/4: 110978425; acyl-coenzyme A thioesterase 7: 110976520.
  Linoleoyl-CoA => Linoleate. Linoleoyl-CoA + H2O <=> CoA + Linoleate (R08177, EC 3.1.2.2). Catalysed by acyl-coenzyme A thioesterase 1/2/4: 110978425; acyl-coenzyme A thioesterase 7: 110976520.
  (9Z,12Z,15Z)-Octadecatrienoyl-CoA => (6Z,9Z,12Z,15Z)-Octadecatetraenoyl-CoA. (9Z,12Z,15Z)-Octadecatrienoyl-CoA + 2 Ferrocytochrome b5 + Oxygen + 2 H+ <=> (6Z,9Z,12Z,15Z)-Octadecatetraenoyl-CoA + 2 Ferricytochrome b5 + 2 H2O (R07933, EC 1.14.19.3). Catalysed by acyl-CoA 6-desaturase (Delta-6 desaturase): 110985398, 110985778, 110985855, 110985906.
  (9Z,12Z,15Z)-Octadecatrienoyl-CoA => (9Z,12Z,15Z)-Octadecatrienoic acid. (9Z,12Z,15Z)-Octadecatrienoyl-CoA + H2O <=> CoA + (9Z,12Z,15Z)-Octadecatrienoic acid (R08178, EC 3.1.2.2). Catalysed by acyl-coenzyme A thioesterase 1/2/4: 110978425; acyl-coenzyme A thioesterase 7: 110976520.
  Oleoyl-CoA => (6Z,9Z)-Octadecadienoyl-CoA. Oleoyl-CoA + 2 Ferrocytochrome b5 + Oxygen + 2 H+ <=> (6Z,9Z)-Octadecadienoyl-CoA + 2 Ferricytochrome b5 + 2 H2O (R12167, EC 1.14.19.3). Catalysed by acyl-CoA 6-desaturase (Delta-6 desaturase): 110985398, 110985778, 110985855, 110985906.
  Stearoyl-CoA => Octadecanoic acid. Stearoyl-CoA + H2O <=> CoA + Octadecanoic acid (R08174, EC 3.1.2.2). Catalysed by acyl-coenzyme A thioesterase 1/2/4: 110978425; acyl-coenzyme A thioesterase 7: 110976520.
  Eicosanoyl-CoA => Icosanoic acid. Eicosanoyl-CoA + H2O <=> CoA + Icosanoic acid (R08175, EC 3.1.2.2). Catalysed by acyl-coenzyme A thioesterase 1/2/4: 110978425.
  (9Z,12Z,15Z,18Z,21Z)-Tetracosapentaenoyl-CoA => (6Z,9Z,12Z,15Z,18Z,21Z)-Tetracosahexaenoyl-CoA. (9Z,12Z,15Z,18Z,21Z)-Tetracosapentaenoyl-CoA + 2 Ferrocytochrome b5 + Oxygen + 2 H+ <=> (6Z,9Z,12Z,15Z,18Z,21Z)-Tetracosahexaenoyl-CoA + 2 Ferricytochrome b5 + 2 H2O (R11110, EC 1.14.19.3). Catalysed by acyl-CoA 6-desaturase (Delta-6 desaturase): 110985398, 110985778, 110985855, 110985906.
  (9Z,12Z,15Z,18Z)-Tetracosatetraenoyl-CoA => (6Z,9Z,12Z,15Z,18Z)-Tetracosapentaenoyl-CoA. (9Z,12Z,15Z,18Z)-Tetracosatetraenoyl-CoA + 2 Ferrocytochrome b5 + Oxygen + 2 H+ <=> (6Z,9Z,12Z,15Z,18Z)-Tetracosapentaenoyl-CoA + 2 Ferricytochrome b5 + 2 H2O (R11111, EC 1.14.19.3). Catalysed by acyl-CoA 6-desaturase (Delta-6 desaturase): 110985398, 110985778, 110985855, 110985906.
  Icosenoyl-CoA => (8Z,11Z)-Icosadienoyl-CoA. Icosenoyl-CoA + 2 Ferrocytochrome b5 + Oxygen + 2 H+ <=> (8Z,11Z)-Icosadienoyl-CoA + 2 Ferricytochrome b5 + 2 H2O (R12168, EC 1.14.19.3). Catalysed by acyl-CoA 6-desaturase (Delta-6 desaturase): 110985398, 110985778, 110985855, 110985906.
  (11Z,14Z,17Z)-Icosatrienoyl-CoA => (8Z,11Z,14Z,17Z)-Icosatetraenoyl-CoA. (11Z,14Z,17Z)-Icosatrienoyl-CoA + 2 Ferrocytochrome b5 + Oxygen + 2 H+ <=> (8Z,11Z,14Z,17Z)-Icosatetraenoyl-CoA + 2 Ferricytochrome b5 + 2 H2O (R12170, EC 1.14.19.3). Catalysed by acyl-CoA 6-desaturase (Delta-6 desaturase): 110985398, 110985778, 110985855, 110985906.
  (5Z,8Z,11Z,14Z,17Z)-Icosapentaenoyl-CoA => (5Z,8Z,11Z,14Z,17Z)-Icosapentaenoic acid. (5Z,8Z,11Z,14Z,17Z)-Icosapentaenoyl-CoA + H2O <=> CoA + (5Z,8Z,11Z,14Z,17Z)-Icosapentaenoic acid (R08179, EC 3.1.2.2). Catalysed by acyl-coenzyme A thioesterase 1/2/4: 110978425.
  (11Z,14Z)-Icosadienoyl-CoA => 8,11,14-Eicosatrienoyl-CoA. (11Z,14Z)-Icosadienoyl-CoA + 2 Ferrocytochrome b5 + Oxygen + 2 H+ <=> 8,11,14-Eicosatrienoyl-CoA + 2 Ferricytochrome b5 + 2 H2O (R12171, EC 1.14.19.3). Catalysed by acyl-CoA 6-desaturase (Delta-6 desaturase): 110985398, 110985778, 110985855, 110985906.
  8,11,14-Eicosatrienoyl-CoA => Dihomo-gamma-linolenate. 8,11,14-Eicosatrienoyl-CoA + H2O <=> CoA + Dihomo-gamma-linolenate (R08182, EC 3.1.2.2). Catalysed by acyl-coenzyme A thioesterase 1/2/4: 110978425.
  Arachidonyl-CoA => Arachidonate. Arachidonyl-CoA + H2O <=> CoA + Arachidonate (R08183, EC 3.1.2.2). Catalysed by acyl-coenzyme A thioesterase 1/2/4: 110978425.
  Palmitoyl-CoA => Sapienoyl-CoA. Palmitoyl-CoA + 2 Ferrocytochrome b5 + Oxygen + 2 H+ <=> Sapienoyl-CoA + 2 Ferricytochrome b5 + 2 H2O (R12172, EC 1.14.19.3). Catalysed by acyl-CoA 6-desaturase (Delta-6 desaturase): 110985398, 110985778, 110985855, 110985906.
  Palmitoyl-CoA => Palmitoleoyl-CoA. Palmitoyl-CoA + 2 Ferrocytochrome b5 + Oxygen + 2 H+ <=> Palmitoleoyl-CoA + 2 Ferricytochrome b5 + 2 H2O (R12173, EC 1.14.19.1). Catalysed by stearoyl-CoA desaturase (Delta-9 desaturase): 110980103.

## Other genes on the map
  elovl4 (110987689): elongation of very long chain fatty acids protein 4-like [K10249; EC 2.3.1.199]
  110987690: elongation of very long chain fatty acids protein 4-like [K10249; EC 2.3.1.199]
  110991136: elongation of very long chain fatty acids protein 4-like isoform X1 [K10249; EC 2.3.1.199]
  110989975: elongation of very long chain fatty acids protein 7-like [K10250; EC 2.3.1.199]
  110981446: acyl-coenzyme [K00659; EC 2.3.1.65, 3.1.2.27, 3.1.2.2]
  110989383: acyl-coenzyme [K00659; EC 2.3.1.65, 3.1.2.27, 3.1.2.2]
  110991145: bile acid-CoA:amino acid N-acyltransferase-like [K00659; EC 2.3.1.65, 3.1.2.27, 3.1.2.2]

## Modules complete in this genome
  Fatty acid elongation in endoplasmic reticulum (M00415)
